Clusters of the STRING functional association network
Organism: Oryza punctata

Mixed, incl. Metal-nicotianamine transporter YSL-like, and Ureide permease: A0A0E0JG57, A0A0E0JQJ4, A0A0E0JR86, A0A0E0JZU4, A0A0E0KPV4, A0A0E0KRR7, A0A0E0KS70, A0A0E0L076, A0A0E0L0M9, A0A0E0LCL3, A0A0E0MMR0
Mixed, incl. Gamma-aminobutyric acid transport, and Metal-nicotianamine transporter YSL-like: A0A0E0JR86, A0A0E0JZU4, A0A0E0KPV4, A0A0E0KS70, A0A0E0L076, A0A0E0L0M9
Ureide permease, and Metal-nicotianamine transporter YSL-like: A0A0E0JRV2, A0A0E0KSZ3, A0A0E0KWQ6, A0A0E0MDE0, A0A0E0MMQ9
Mixed, incl. Perinuclear endoplasmic reticulum, and Lysin motif: A0A0E0K8E9, A0A0E0KKU2, A0A0E0KXN4, A0A0E0L1S5, A0A0E0MGF5
Transmembrane amino acid transporter protein, and Basal part of cell: A0A0E0JR74, A0A0E0KB68, A0A0E0KRB9, A0A0E0KTW9, A0A0E0L021, A0A0E0L365, A0A0E0L9L8, A0A0E0L9P5, A0A0E0LCL4, A0A0E0LZG6, A0A0E0LZZ6, A0A0E0M5H3, A0A0E0M959, A0A0E0MCW1, A0A0E0MKJ2
Transmembrane amino acid transporter protein, and Basal part of cell: A0A0E0JR74, A0A0E0KB68, A0A0E0KTW9, A0A0E0L021, A0A0E0L365, A0A0E0L9P5, A0A0E0LZG6, A0A0E0M5H3, A0A0E0MCW1, A0A0E0MKJ2
Transmembrane amino acid transporter protein: A0A0E0JR74, A0A0E0KB68, A0A0E0L365, A0A0E0M5H3, A0A0E0MCW1
Respiratory supercomplex factor 2, mitochondrial, and PRA1 family protein: A0A0E0JF69, A0A0E0K058, A0A0E0K1U3, A0A0E0LL88, A0A0E0MIU5
Mixed, incl. Dipeptide transport, and Tryptophan/tyrosine permease family: A0A0E0JQG8, A0A0E0JRL5, A0A0E0JRL8, A0A0E0JRM1, A0A0E0JRS0, A0A0E0K3X2, A0A0E0KGP9, A0A0E0KRR6, A0A0E0MC56, A0A0E0MCI5
L-glutamate import, and Tryptophan/tyrosine permease family: A0A0E0JQG8, A0A0E0JRL8, A0A0E0K3X2, A0A0E0KGP9, A0A0E0KRR6
Organic anion transporters, and Mitochondrial phosphate ion transmembrane transport: A0A0E0JR51, A0A0E0M4B6, A0A0E0M4D9, A0A0E0M4E0, A0A0E0M6C7
Vps55/LEPROT, and Uncharacterised protein family UPF0220: A0A0E0JU29, A0A0E0K1D2, A0A0E0K2A8, A0A0E0K6G0, A0A0E0M1X7
Mixed, incl. Cellular response to iron ion starvation, and Iron import into cell: A0A0E0JMN1, A0A0E0JTQ0, A0A0E0K306, A0A0E0K307, A0A0E0K3X9, A0A0E0KCS4, A0A0E0KCS5, A0A0E0KEC3, A0A0E0KFF6, A0A0E0KJ36, A0A0E0KPP4, A0A0E0KUA1, A0A0E0L5E4, A0A0E0LJ32, A0A0E0LLU1, A0A0E0LR20
Cellular response to iron ion starvation, and Transcription factor ILR3-like: A0A0E0JTQ0, A0A0E0KEC3, A0A0E0KPP4, A0A0E0L5E4, A0A0E0LLU1, A0A0E0LR20
Mixed, incl. Iron import into cell, and Nicotianamine synthase: A0A0E0JMN1, A0A0E0K306, A0A0E0K307, A0A0E0K3X9, A0A0E0KCS4, A0A0E0KCS5, A0A0E0LJ32
Mixed, incl. Spindle localization, and Exine: A0A0E0JNN1, A0A0E0JS09, A0A0E0K1T9, A0A0E0LBV1, A0A0E0LLC1, A0A0E0LM19, A0A0E0LRM1, A0A0E0M6P1, A0A0E0MDG0, A0A0E0MF79
Mostly uncharacterized, incl. Heavy metal-associated isoprenylated plant protein 47, and Plant protein of unknown function: A0A0E0JDG1, A0A0E0JDG2, A0A0E0JDN7, A0A0E0JF74, A0A0E0JHP7, A0A0E0JHZ4, A0A0E0JM01, A0A0E0JMD9, A0A0E0JPJ3, A0A0E0JQX4, A0A0E0JST4, A0A0E0JYR4, A0A0E0K1M7, A0A0E0K1N2, A0A0E0K4F0, A0A0E0K6B1, A0A0E0KB76, A0A0E0KFZ8, A0A0E0KG99, A0A0E0KI92, A0A0E0KRP5, A0A0E0KRQ3, A0A0E0KUT3, A0A0E0KUX7, A0A0E0KVK0, A0A0E0KXJ7, A0A0E0KYA3, A0A0E0L1K2, A0A0E0L4D8, A0A0E0L645, A0A0E0L8J7, A0A0E0LF79, A0A0E0LGD5, A0A0E0LGL8, A0A0E0LJD7, A0A0E0LKI0, A0A0E0LLK0, A0A0E0LM91, A0A0E0LMS1, A0A0E0LPX3, A0A0E0LRN8, A0A0E0LWS5, A0A0E0LWT0, A0A0E0LXK1, A0A0E0M212, A0A0E0M2S4, A0A0E0M5I2, A0A0E0M5I3, A0A0E0M5I4, A0A0E0M5I7, A0A0E0M6F2, A0A0E0M8A2, A0A0E0MBU7, A0A0E0MDF1, A0A0E0MJ10, A0A0E0MME2
Mostly uncharacterized, incl. Heavy metal-associated isoprenylated plant protein 47, and SAND domain: A0A0E0JDG1, A0A0E0JDG2, A0A0E0JDN7, A0A0E0JF74, A0A0E0JHP7, A0A0E0JHZ4, A0A0E0JPJ3, A0A0E0JQX4, A0A0E0JST4, A0A0E0JYR4, A0A0E0K1M7, A0A0E0K1N2, A0A0E0K4F0, A0A0E0K6B1, A0A0E0KB76, A0A0E0KFZ8, A0A0E0KG99, A0A0E0KI92, A0A0E0KRP5, A0A0E0KRQ3, A0A0E0KUT3, A0A0E0KUX7, A0A0E0KVK0, A0A0E0KYA3, A0A0E0L1K2, A0A0E0L4D8, A0A0E0L645, A0A0E0L8J7, A0A0E0LF79, A0A0E0LGD5, A0A0E0LGL8, A0A0E0LJD7, A0A0E0LKI0, A0A0E0LLK0, A0A0E0LM91, A0A0E0LMS1, A0A0E0LRN8, A0A0E0LWS5, A0A0E0LWT0, A0A0E0LXK1, A0A0E0M212, A0A0E0M2S4, A0A0E0M5I2, A0A0E0M5I3, A0A0E0M5I4, A0A0E0M5I7, A0A0E0M8A2, A0A0E0MBU7, A0A0E0MDF1, A0A0E0MJ10, A0A0E0MME2
Mostly uncharacterized, incl. Heavy metal-associated isoprenylated plant protein 47, and SAND domain: A0A0E0JDN7, A0A0E0JHP7, A0A0E0JPJ3, A0A0E0JQX4, A0A0E0JST4, A0A0E0JYR4, A0A0E0K1M7, A0A0E0K1N2, A0A0E0K4F0, A0A0E0K6B1, A0A0E0KB76, A0A0E0KFZ8, A0A0E0KG99, A0A0E0KI92, A0A0E0KRP5, A0A0E0KRQ3, A0A0E0KUX7, A0A0E0KVK0, A0A0E0KYA3, A0A0E0L1K2, A0A0E0L4D8, A0A0E0L645, A0A0E0L8J7, A0A0E0LF79, A0A0E0LGL8, A0A0E0LJD7, A0A0E0LKI0, A0A0E0LLK0, A0A0E0LM91, A0A0E0LMS1, A0A0E0LRN8, A0A0E0LWS5, A0A0E0LWT0, A0A0E0LXK1, A0A0E0M212, A0A0E0M2S4, A0A0E0M5I2, A0A0E0M5I3, A0A0E0M5I4, A0A0E0M5I7, A0A0E0M8A2, A0A0E0MME2
Mostly uncharacterized, incl. Heavy metal-associated isoprenylated plant protein 47, and SAND domain: A0A0E0JDN7, A0A0E0JHP7, A0A0E0JPJ3, A0A0E0JQX4, A0A0E0JST4, A0A0E0JYR4, A0A0E0K1M7, A0A0E0K1N2, A0A0E0K4F0, A0A0E0KB76, A0A0E0KFZ8, A0A0E0KG99, A0A0E0KI92, A0A0E0KRP5, A0A0E0KRQ3, A0A0E0KUX7, A0A0E0KVK0, A0A0E0KYA3, A0A0E0L1K2, A0A0E0L4D8, A0A0E0L8J7, A0A0E0LGL8, A0A0E0LJD7, A0A0E0LLK0, A0A0E0LMS1, A0A0E0LRN8, A0A0E0LWS5, A0A0E0LWT0, A0A0E0LXK1, A0A0E0M212, A0A0E0M2S4, A0A0E0M5I2, A0A0E0M5I3, A0A0E0M5I4, A0A0E0M5I7, A0A0E0MME2
Mostly uncharacterized, incl. Heavy metal-associated isoprenylated plant protein 47, and SAND domain: A0A0E0JDN7, A0A0E0JHP7, A0A0E0JPJ3, A0A0E0JQX4, A0A0E0JST4, A0A0E0JYR4, A0A0E0K1M7, A0A0E0K1N2, A0A0E0KB76, A0A0E0KFZ8, A0A0E0KG99, A0A0E0KI92, A0A0E0KRQ3, A0A0E0KUX7, A0A0E0L1K2, A0A0E0L4D8, A0A0E0L8J7, A0A0E0LGL8, A0A0E0LJD7, A0A0E0LLK0, A0A0E0LMS1, A0A0E0LRN8, A0A0E0M212, A0A0E0M2S4, A0A0E0M5I2, A0A0E0M5I3, A0A0E0M5I4, A0A0E0MME2
Mixed, incl. SAND domain, and Heavy metal-associated isoprenylated plant protein 47: A0A0E0JPJ3, A0A0E0JQX4, A0A0E0JST4, A0A0E0K1N2, A0A0E0KFZ8, A0A0E0KG99, A0A0E0KI92, A0A0E0KRQ3, A0A0E0KUX7, A0A0E0L1K2, A0A0E0L4D8, A0A0E0L8J7, A0A0E0LJD7, A0A0E0M212, A0A0E0M5I2, A0A0E0M5I3, A0A0E0M5I4, A0A0E0MME2
Mostly uncharacterized, incl. SAND domain, and Cyclin-dependent protein kinase inhibitor SMR: A0A0E0JQX4, A0A0E0JST4, A0A0E0K1N2, A0A0E0KG99, A0A0E0KI92, A0A0E0L4D8, A0A0E0L8J7, A0A0E0LJD7, A0A0E0M5I2, A0A0E0M5I3, A0A0E0MME2
Mixed, incl. Cyclin-dependent protein kinase inhibitor SMR, and Protein of unknown function (DUF1677): A0A0E0JQX4, A0A0E0JST4, A0A0E0KI92, A0A0E0L8J7, A0A0E0M5I2, A0A0E0M5I3
Mixed, incl. Spindle localization, and Exine: A0A0E0JNN1, A0A0E0K1T9, A0A0E0LLC1, A0A0E0LM19, A0A0E0LRM1
Mixed, incl. SAND domain, and Heavy metal-associated isoprenylated plant protein 47: A0A0E0K1N2, A0A0E0KG99, A0A0E0L4D8, A0A0E0LJD7, A0A0E0MME2
Mixed, incl. ZCF37, and Uncharacterised conserved protein UCP031279: A0A0E0JDN7, A0A0E0JHP7, A0A0E0JYR4, A0A0E0K1M7, A0A0E0KB76, A0A0E0LGL8, A0A0E0LLK0, A0A0E0LMS1, A0A0E0LRN8, A0A0E0M2S4
Mixed, incl. Peptidyl-threonine modification, and rRNA (uridine-N3-)-methyltransferase activity: A0A0E0JDN7, A0A0E0JYR4, A0A0E0K1M7, A0A0E0KB76, A0A0E0LRN8
Mixed, incl. Protein ENHANCED DISEASE RESISTANCE 2-like, and Porin domain superfamily: A0A0E0K6B1, A0A0E0L645, A0A0E0LF79, A0A0E0LKI0, A0A0E0LM91, A0A0E0M8A2
Mixed, incl. Translation elongation factor activity: A0A0E0JDG1, A0A0E0JF74, A0A0E0KUT3, A0A0E0LGD5, A0A0E0MJ10
Mostly uncharacterized, incl. SPEAR family, and VASCULAR-RELATED UNKNOWN PROTEIN: A0A0E0JDJ3, A0A0E0JMD1, A0A0E0JY35, A0A0E0K5U4, A0A0E0KA49, A0A0E0KC44, A0A0E0KUC2, A0A0E0KUZ8, A0A0E0KY40, A0A0E0L046, A0A0E0L5M9, A0A0E0L6C5, A0A0E0LAN8, A0A0E0LLG6, A0A0E0LMQ7, A0A0E0M9E6
Mixed, incl. SPEAR family, and Multicellular organism growth: A0A0E0JMD1, A0A0E0JY35, A0A0E0KUC2, A0A0E0L046, A0A0E0L5M9, A0A0E0L6C5, A0A0E0M9E6
Mixed, incl. VASCULAR-RELATED UNKNOWN PROTEIN, and SOB-five-Like (SOFL) family: A0A0E0K5U4, A0A0E0KA49, A0A0E0KC44, A0A0E0KY40, A0A0E0LLG6
Mixed, incl. Outer kinetochore, and Senescence regulator: A0A0E0JNH7, A0A0E0KBB5, A0A0E0L621, A0A0E0LEQ0, A0A0E0MPR4
Mixed, incl. At4g08330-like, and Protein of unknown function DUF2045: A0A0E0JFM9, A0A0E0K1J5, A0A0E0K8H3, A0A0E0M0P3, A0A0E0M5I0
Mixed, incl. Domain of unknown function (DUF3403), and Uncharacterised conserved protein UCP031279: A0A0E0JFC1, A0A0E0JG36, A0A0E0JHC3, A0A0E0JPM2, A0A0E0JTF0, A0A0E0KJI5, A0A0E0L0I1, A0A0E0L4C9, A0A0E0M2C2, A0A0E0MMT5
Mixed, incl. Uncharacterised conserved protein UCP031279, and Domain of unknown function (DUF3403): A0A0E0JFC1, A0A0E0JPM2, A0A0E0KJI5, A0A0E0L0I1, A0A0E0M2C2
Mixed, incl. Vacuolar protein sorting-associated protein 62, and Dynamin, GTPase region, conserved site: A0A0E0KI74, A0A0E0KJK5, A0A0E0KSK1, A0A0E0L0Y9, A0A0E0LLQ9, A0A0E0LMK4, A0A0E0LV66
Mixed, incl. Protein DOUBLE-STRAND BREAK FORMATION, and GGL domain: A0A0E0JGQ4, A0A0E0JV63, A0A0E0K3X1, A0A0E0KRH6, A0A0E0M1R6, A0A0E0MBJ2
Fanconi anaemia nuclear complex, and ATP-dependent protease La (LON) substrate-binding domain: A0A0E0JZG3, A0A0E0K6T2, A0A0E0LCV6, A0A0E0LYI4, A0A0E0MDX3
